Organism: Citreimonas salinaria. Proteins placed by automatic annotation (unreviewed entries).

Sub-pathway: L-kynurenine from L-tryptophan
Step 1 of 2: tryptophan 2,3-dioxygenase (EC 1.13.11.11). Genes: kynA (SAMN05444340_11492, A0A1H3LUS5)
  L-tryptophan + O2 = N-formyl-L-kynurenine [RHEA:24536]

Pathway: L-tryptophan degradation via kynurenine pathway (amino-acid degradation) in Citreimonas salinaria.
